XMP biosynthesis via de novo pathway in Streptomyces sporangiiformans

Class: Purine metabolism. Proteins placed by automatic annotation (unreviewed entries).

Sub-pathway: XMP from IMP
Step 1 of 1: IMP dehydrogenase (EC 1.1.1.205). Genes: guaB (FGD71_029375, A0A505DKS8)
  IMP + NAD(+) + H2O = XMP + NADH + H(+) [RHEA:11708]
